Organism: Asparagus officinalis
Source: MapMan bin assignment (PLAZA 5.0)

Structure (26):
evm.TU.AsparagusV1_04.2361.V1.1, evm.TU.AsparagusV1_01.2639.V1.1, evm.TU.AsparagusV1_07.267.V1.1, evm.TU.AsparagusV1_10.370.V1.1, evm.TU.AsparagusV1_10.460.V1.1, evm.TU.AsparagusV1_08.3086.V1.1, evm.TU.AsparagusV1_08.3466.V1.1, evm.TU.AsparagusV1_05.1074.V1.1, evm.TU.AsparagusV1_07.265.V1.1, evm.TU.AsparagusV1_06.2006.V1.1, evm.TU.AsparagusV1_09.1076.V1.1, evm.TU.AsparagusV1_02.185.V1.1, evm.TU.AsparagusV1_08.3487.V1.1, evm.TU.AsparagusV1_05.380.V1.1, evm.TU.AsparagusV1_02.188.V1.1, evm.TU.AsparagusV1_02.1159.V1.1, evm.TU.AsparagusV1_04.1293.V1.1, evm.TU.AsparagusV1_03.313.V1.1, evm.TU.AsparagusV1_03.954.V1.1, evm.TU.AsparagusV1_05.1308.V1.1, evm.TU.AsparagusV1_02.174.V1.1, evm.TU.AsparagusV1_08.1972.V1.1, evm.TU.AsparagusV1_01.961.V1.1, evm.TU.AsparagusV1_08.3497.V1.1, evm.TU.AsparagusV1_08.2594.V1.1,
evm.TU.AsparagusV1_02.894.V1.1

Histone chaperone activities (28):
evm.TU.AsparagusV1_01.2906.V1.1 evm.TU.AsparagusV1_08.480.V1.1 evm.TU.AsparagusV1_07.2656.V1.1 evm.TU.AsparagusV1_04.1903.V1.1 evm.TU.AsparagusV1_01.2334.V1.1 evm.TU.AsparagusV1_06.676.V1.1 evm.TU.AsparagusV1_08.1705.V1.1 evm.TU.AsparagusV1_06.1929.V1.1 evm.TU.AsparagusV1_04.1894.V1.1 evm.TU.AsparagusV1_03.2971.V1.1 evm.TU.AsparagusV1_03.2940.V1.1 evm.TU.AsparagusV1_03.1699.V1.1 evm.TU.AsparagusV1_07.3521.V1.1 evm.TU.AsparagusV1_01.2251.V1.1 evm.TU.AsparagusV1_07.3938.V1.1 evm.TU.AsparagusV1_03.94.V1.1 evm.TU.AsparagusV1_04.2938.V1.1 evm.TU.AsparagusV1_08.507.V1.1 evm.TU.AsparagusV1_06.1037.V1.1 evm.TU.AsparagusV1_08.1487.V1.1 evm.TU.AsparagusV1_02.2247.V1.1 evm.TU.AsparagusV1_10.891.V1.1 evm.TU.AsparagusV1_01.2358.V1.1 evm.TU.AsparagusV1_03.2378.V1.1 evm.TU.AsparagusV1_09.725.V1.1
evm.TU.AsparagusV1_06.1928.V1.1 evm.TU.AsparagusV1_03.1662.V1.1 evm.TU.AsparagusV1_07.2829.V1.1

Post-translational histone modification (141):
evm.TU.AsparagusV1_01.1149.V1.1, evm.TU.AsparagusV1_01.169.V1.1, evm.TU.AsparagusV1_01.1761.V1.1, evm.TU.AsparagusV1_01.1762.V1.1, evm.TU.AsparagusV1_01.2063.V1.1, evm.TU.AsparagusV1_01.2263.V1.1, evm.TU.AsparagusV1_01.2274.V1.1, evm.TU.AsparagusV1_01.2598.V1.1, evm.TU.AsparagusV1_01.2685.V1.1, evm.TU.AsparagusV1_01.2743.V1.1, evm.TU.AsparagusV1_01.277.V1.1, evm.TU.AsparagusV1_01.2813.V1.1, evm.TU.AsparagusV1_01.296.V1.1, evm.TU.AsparagusV1_01.3065.V1.1, evm.TU.AsparagusV1_01.311.V1.1, evm.TU.AsparagusV1_01.3313.V1.1, evm.TU.AsparagusV1_01.3334.V1.1, evm.TU.AsparagusV1_01.3365.V1.1, evm.TU.AsparagusV1_01.3402.V1.1, evm.TU.AsparagusV1_01.407.V1.1, evm.TU.AsparagusV1_01.58.V1.1, evm.TU.AsparagusV1_01.979.V1.1, evm.TU.AsparagusV1_02.1084.V1.1, evm.TU.AsparagusV1_02.137.V1.1, evm.TU.AsparagusV1_02.197.V1.1,
evm.TU.AsparagusV1_02.2209.V1.1, evm.TU.AsparagusV1_02.257.V1.1, evm.TU.AsparagusV1_02.533.V1.1, evm.TU.AsparagusV1_02.745.V1.1, evm.TU.AsparagusV1_02.853.V1.1, evm.TU.AsparagusV1_03.1097.V1.1, evm.TU.AsparagusV1_03.1134.V1.1, evm.TU.AsparagusV1_03.1294.V1.1, evm.TU.AsparagusV1_03.1440.V1.1, evm.TU.AsparagusV1_03.1727.V1.1, evm.TU.AsparagusV1_03.1856.V1.1, evm.TU.AsparagusV1_03.2000.V1.1, evm.TU.AsparagusV1_03.2067.V1.1, evm.TU.AsparagusV1_03.2258.V1.1, evm.TU.AsparagusV1_03.2358.V1.1, evm.TU.AsparagusV1_03.2584.V1.1, evm.TU.AsparagusV1_03.261.V1.1, evm.TU.AsparagusV1_03.2908.V1.1, evm.TU.AsparagusV1_03.3063.V1.1, evm.TU.AsparagusV1_03.441.V1.1, evm.TU.AsparagusV1_03.515.V1.1, evm.TU.AsparagusV1_03.583.V1.1, evm.TU.AsparagusV1_03.719.V1.1, evm.TU.AsparagusV1_04.1203.V1.1, evm.TU.AsparagusV1_04.1313.V1.1,
evm.TU.AsparagusV1_04.178.V1.1, evm.TU.AsparagusV1_04.1842.V1.1, evm.TU.AsparagusV1_04.2102.V1.1, evm.TU.AsparagusV1_04.2646.V1.1, evm.TU.AsparagusV1_04.590.V1.1, evm.TU.AsparagusV1_04.927.V1.1, evm.TU.AsparagusV1_05.1006.V1.1, evm.TU.AsparagusV1_05.1460.V1.1, evm.TU.AsparagusV1_05.1616.V1.1, evm.TU.AsparagusV1_05.1642.V1.1, evm.TU.AsparagusV1_05.1710.V1.1, evm.TU.AsparagusV1_05.2001.V1.1, evm.TU.AsparagusV1_05.2230.V1.1, evm.TU.AsparagusV1_05.226.V1.1, evm.TU.AsparagusV1_05.2463.V1.1, evm.TU.AsparagusV1_05.2571.V1.1, evm.TU.AsparagusV1_05.2643.V1.1, evm.TU.AsparagusV1_05.2669.V1.1, evm.TU.AsparagusV1_05.2829.V1.1, evm.TU.AsparagusV1_05.3073.V1.1, evm.TU.AsparagusV1_05.3090.V1.1, evm.TU.AsparagusV1_05.3182.V1.1, evm.TU.AsparagusV1_05.3225.V1.1, evm.TU.AsparagusV1_05.912.V1.1, evm.TU.AsparagusV1_06.1069.V1.1,
evm.TU.AsparagusV1_06.1100.V1.1, evm.TU.AsparagusV1_06.1648.V1.1, evm.TU.AsparagusV1_06.1911.V1.1, evm.TU.AsparagusV1_06.253.V1.1, evm.TU.AsparagusV1_06.587.V1.1, evm.TU.AsparagusV1_06.634.V1.1, evm.TU.AsparagusV1_06.828.V1.1, evm.TU.AsparagusV1_06.930.V1.1, evm.TU.AsparagusV1_07.1154.V1.1, evm.TU.AsparagusV1_07.1673.V1.1, evm.TU.AsparagusV1_07.2022.V1.1, evm.TU.AsparagusV1_07.2189.V1.1, evm.TU.AsparagusV1_07.2266.V1.1, evm.TU.AsparagusV1_07.2859.V1.1, evm.TU.AsparagusV1_07.2913.V1.1, evm.TU.AsparagusV1_07.3116.V1.1, evm.TU.AsparagusV1_07.3206.V1.1, evm.TU.AsparagusV1_07.3288.V1.1, evm.TU.AsparagusV1_07.3307.V1.1, evm.TU.AsparagusV1_07.3455.V1.1, evm.TU.AsparagusV1_07.3494.V1.1, evm.TU.AsparagusV1_07.3542.V1.1, evm.TU.AsparagusV1_07.3619.V1.1, evm.TU.AsparagusV1_07.3820.V1.1, evm.TU.AsparagusV1_07.3833.V1.1,
evm.TU.AsparagusV1_07.498.V1.1, evm.TU.AsparagusV1_07.531.V1.1, evm.TU.AsparagusV1_07.533.V1.1, evm.TU.AsparagusV1_07.934.V1.1, evm.TU.AsparagusV1_08.1185.V1.1, evm.TU.AsparagusV1_08.1343.V1.1, evm.TU.AsparagusV1_08.139.V1.1, evm.TU.AsparagusV1_08.1457.V1.1, evm.TU.AsparagusV1_08.1536.V1.1, evm.TU.AsparagusV1_08.1831.V1.1, evm.TU.AsparagusV1_08.1832.V1.1, evm.TU.AsparagusV1_08.2610.V1.1, evm.TU.AsparagusV1_08.2614.V1.1, evm.TU.AsparagusV1_08.2800.V1.1, evm.TU.AsparagusV1_08.2920.V1.1, evm.TU.AsparagusV1_08.294.V1.1, evm.TU.AsparagusV1_08.3158.V1.1, evm.TU.AsparagusV1_08.3415.V1.1, evm.TU.AsparagusV1_08.3421.V1.1, evm.TU.AsparagusV1_08.3457.V1.1, evm.TU.AsparagusV1_08.409.V1.1, evm.TU.AsparagusV1_08.488.V1.1, evm.TU.AsparagusV1_08.489.V1.1, evm.TU.AsparagusV1_08.69.V1.1, evm.TU.AsparagusV1_08.927.V1.1,
evm.TU.AsparagusV1_09.142.V1.1, evm.TU.AsparagusV1_09.228.V1.1, evm.TU.AsparagusV1_09.230.V1.1, evm.TU.AsparagusV1_09.374.V1.1, evm.TU.AsparagusV1_09.419.V1.1, evm.TU.AsparagusV1_10.1236.V1.1, evm.TU.AsparagusV1_10.1409.V1.1, evm.TU.AsparagusV1_10.1568.V1.1, evm.TU.AsparagusV1_10.1583.V1.1, evm.TU.AsparagusV1_10.1681.V1.1, evm.TU.AsparagusV1_10.303.V1.1, evm.TU.AsparagusV1_10.360.V1.1, evm.TU.AsparagusV1_10.939.V1.1, evm.TU.AsparagusV1_Unassigned.525.V1.1, evm.TU.AsparagusV1_Unassigned.768.V1.1, evm.TU.AsparagusV1_Unassigned.961.V1.1

Nucleosome remodeling (80):
evm.TU.AsparagusV1_01.1052.V1.1, evm.TU.AsparagusV1_01.181.V1.1, evm.TU.AsparagusV1_01.1892.V1.1, evm.TU.AsparagusV1_01.197.V1.1, evm.TU.AsparagusV1_01.2195.V1.1, evm.TU.AsparagusV1_01.2203.V1.1, evm.TU.AsparagusV1_01.2595.V1.1, evm.TU.AsparagusV1_01.3076.V1.1, evm.TU.AsparagusV1_01.3077.V1.1, evm.TU.AsparagusV1_01.979.V1.1, evm.TU.AsparagusV1_02.197.V1.1, evm.TU.AsparagusV1_02.2080.V1.1, evm.TU.AsparagusV1_02.454.V1.1, evm.TU.AsparagusV1_02.926.V1.1, evm.TU.AsparagusV1_03.1054.V1.1, evm.TU.AsparagusV1_03.1133.V1.1, evm.TU.AsparagusV1_03.1166.V1.1, evm.TU.AsparagusV1_03.1175.V1.1, evm.TU.AsparagusV1_03.1176.V1.1, evm.TU.AsparagusV1_03.1389.V1.1, evm.TU.AsparagusV1_03.1895.V1.1, evm.TU.AsparagusV1_03.2207.V1.1, evm.TU.AsparagusV1_03.2358.V1.1, evm.TU.AsparagusV1_03.2787.V1.1, evm.TU.AsparagusV1_04.1385.V1.1,
evm.TU.AsparagusV1_04.1499.V1.1, evm.TU.AsparagusV1_04.166.V1.1, evm.TU.AsparagusV1_04.1812.V1.1, evm.TU.AsparagusV1_04.1866.V1.1, evm.TU.AsparagusV1_04.301.V1.1, evm.TU.AsparagusV1_04.3319.V1.1, evm.TU.AsparagusV1_04.719.V1.1, evm.TU.AsparagusV1_05.1228.V1.1, evm.TU.AsparagusV1_05.1561.V1.1, evm.TU.AsparagusV1_05.1736.V1.1, evm.TU.AsparagusV1_05.246.V1.1, evm.TU.AsparagusV1_05.3155.V1.1, evm.TU.AsparagusV1_05.323.V1.1, evm.TU.AsparagusV1_05.78.V1.1, evm.TU.AsparagusV1_05.894.V1.1, evm.TU.AsparagusV1_06.1061.V1.1, evm.TU.AsparagusV1_06.1513.V1.1, evm.TU.AsparagusV1_06.1841.V1.1, evm.TU.AsparagusV1_06.344.V1.1, evm.TU.AsparagusV1_06.540.V1.1, evm.TU.AsparagusV1_07.1171.V1.1, evm.TU.AsparagusV1_07.1567.V1.1, evm.TU.AsparagusV1_07.1591.V1.1, evm.TU.AsparagusV1_07.1623.V1.1, evm.TU.AsparagusV1_07.1907.V1.1,
evm.TU.AsparagusV1_07.1976.V1.1, evm.TU.AsparagusV1_07.2266.V1.1, evm.TU.AsparagusV1_07.2912.V1.1, evm.TU.AsparagusV1_07.525.V1.1, evm.TU.AsparagusV1_07.680.V1.1, evm.TU.AsparagusV1_07.774.V1.1, evm.TU.AsparagusV1_08.1410.V1.1, evm.TU.AsparagusV1_08.1709.V1.1, evm.TU.AsparagusV1_08.1794.V1.1, evm.TU.AsparagusV1_08.1846.V1.1, evm.TU.AsparagusV1_08.1964.V1.1, evm.TU.AsparagusV1_08.3388.V1.1, evm.TU.AsparagusV1_08.3457.V1.1, evm.TU.AsparagusV1_08.488.V1.1, evm.TU.AsparagusV1_08.489.V1.1, evm.TU.AsparagusV1_08.837.V1.1, evm.TU.AsparagusV1_08.959.V1.1, evm.TU.AsparagusV1_09.1106.V1.1, evm.TU.AsparagusV1_09.1111.V1.1, evm.TU.AsparagusV1_09.1409.V1.1, evm.TU.AsparagusV1_09.1454.V1.1, evm.TU.AsparagusV1_09.302.V1.1, evm.TU.AsparagusV1_09.374.V1.1, evm.TU.AsparagusV1_09.693.V1.1, evm.TU.AsparagusV1_09.714.V1.1,
evm.TU.AsparagusV1_10.1415.V1.1, evm.TU.AsparagusV1_10.1458.V1.1, evm.TU.AsparagusV1_10.1785.V1.1, evm.TU.AsparagusV1_10.568.V1.1, evm.TU.AsparagusV1_10.788.V1.1

DNA methylation (69):
evm.TU.AsparagusV1_05.765.V1.1, evm.TU.AsparagusV1_06.1089.V1.1, evm.TU.AsparagusV1_02.1162.V1.1, evm.TU.AsparagusV1_01.198.V1.1, evm.TU.AsparagusV1_05.2610.V1.1, evm.TU.AsparagusV1_04.960.V1.1, evm.TU.AsparagusV1_07.3493.V1.1, evm.TU.AsparagusV1_03.673.V1.1, evm.TU.AsparagusV1_07.3372.V1.1, evm.TU.AsparagusV1_10.67.V1.1, evm.TU.AsparagusV1_04.1979.V1.1, evm.TU.AsparagusV1_02.140.V1.1, evm.TU.AsparagusV1_03.1741.V1.1, evm.TU.AsparagusV1_08.13.V1.1, evm.TU.AsparagusV1_04.1510.V1.1, evm.TU.AsparagusV1_02.305.V1.1, evm.TU.AsparagusV1_05.338.V1.1, evm.TU.AsparagusV1_10.1515.V1.1, evm.TU.AsparagusV1_02.139.V1.1, evm.TU.AsparagusV1_07.612.V1.1, evm.TU.AsparagusV1_07.181.V1.1, evm.TU.AsparagusV1_06.1516.V1.1, evm.TU.AsparagusV1_04.373.V1.1, evm.TU.AsparagusV1_07.1132.V1.1, evm.TU.AsparagusV1_04.912.V1.1,
evm.TU.AsparagusV1_Unassigned.171.V1.1, evm.TU.AsparagusV1_04.3500.V1.1, evm.TU.AsparagusV1_04.374.V1.1, evm.TU.AsparagusV1_10.1195.V1.1, evm.TU.AsparagusV1_08.660.V1.1, evm.TU.AsparagusV1_04.2239.V1.1, evm.TU.AsparagusV1_02.1447.V1.1, evm.TU.AsparagusV1_03.415.V1.1, evm.TU.AsparagusV1_08.3375.V1.1, evm.TU.AsparagusV1_08.3234.V1.1, evm.TU.AsparagusV1_08.875.V1.1, evm.TU.AsparagusV1_02.469.V1.1, evm.TU.AsparagusV1_05.12.V1.1, evm.TU.AsparagusV1_01.2680.V1.1, evm.TU.AsparagusV1_05.2091.V1.1, evm.TU.AsparagusV1_03.1993.V1.1, evm.TU.AsparagusV1_01.3545.V1.1, evm.TU.AsparagusV1_08.2692.V1.1, evm.TU.AsparagusV1_02.595.V1.1, evm.TU.AsparagusV1_03.2498.V1.1, evm.TU.AsparagusV1_Unassigned.123.V1.1, evm.TU.AsparagusV1_05.2645.V1.1, evm.TU.AsparagusV1_02.309.V1.1, evm.TU.AsparagusV1_04.2575.V1.1, evm.TU.AsparagusV1_08.89.V1.1,
evm.TU.AsparagusV1_03.730.V1.1, evm.TU.AsparagusV1_01.2667.V1.1, evm.TU.AsparagusV1_02.1381.V1.1, evm.TU.AsparagusV1_06.1537.V1.1, evm.TU.AsparagusV1_09.720.V1.1, evm.TU.AsparagusV1_05.3195.V1.1, evm.TU.AsparagusV1_05.1128.V1.1, evm.TU.AsparagusV1_01.1635.V1.1, evm.TU.AsparagusV1_06.184.V1.1, evm.TU.AsparagusV1_Unassigned.582.V1.1, evm.TU.AsparagusV1_03.164.V1.1, evm.TU.AsparagusV1_04.1580.V1.1, evm.TU.AsparagusV1_07.180.V1.1, evm.TU.AsparagusV1_05.968.V1.1, evm.TU.AsparagusV1_04.66.V1.1, evm.TU.AsparagusV1_05.2322.V1.1, evm.TU.AsparagusV1_10.367.V1.1, evm.TU.AsparagusV1_06.1942.V1.1, evm.TU.AsparagusV1_01.317.V1.1

Organelle machinery (7):
evm.TU.AsparagusV1_08.63.V1.1 evm.TU.AsparagusV1_08.1239.V1.1 evm.TU.AsparagusV1_01.1180.V1.1 evm.TU.AsparagusV1_03.2289.V1.1 evm.TU.AsparagusV1_07.1459.V1.1 evm.TU.AsparagusV1_07.1792.V1.1 evm.TU.AsparagusV1_04.612.V1.1

MapMan bin: Chromatin organisation
Identifier: 12
Child terms with annotated genes: Chromatin organisation > chromatin structure (26); Chromatin organisation > histone chaperone activities (28); Chromatin organisation > post-translational histone modification (141); Chromatin organisation > nucleosome remodeling (80); Chromatin organisation > DNA methylation (69); Chromatin organisation > organelle machinery (7)
